One subsystem of Gut microbiome atlas model msp_0317, a genome-scale metabolic model of unclassified Clostridiales 5 (metagenomic species pangenome msp_0317): 4 reactions.
The model file names no subsystems; reactions are grouped by the subsystem or pathway that their identifiers have in BiGG, VMH, KEGG or MetaCyc, so a group may be only a fragment of its pathway.

1. rxn06663, EC 1.1.1.101
   NADPH + H+ + O-Alkylglycerone phosphate => NADP + 1-Alkyl-sn-glycero-3-phosphate  (cytosol)

2. Acetyl-CoA:1-alkyl-sn-glycero-3-phosphate 2-O-acetyltransferase, EC 2.3.1.51
   Acyl-CoA + 1-Alkyl-sn-glycero-3-phosphate => CoA + 2-Acyl-1-alkyl-sn-glycero-3-phosphate  (cytosol)

3. Plasmenylethanolamine ethanolamine phosphohydrolase, EC 3.1.4.3
   H2O + H+ + Plasmenylethanolamine => Phosphoethanolamine + 1-Alkenyl-2-acylglycerol  (cytosol)

4. rxn07262, EC 3.1.4.4
   H2O + H+ + Plasmenylethanolamine => Aminoethanol + 2-Acyl-1-(1-alkenyl)-sn-glycero-3-phosphate  (cytosol)

Subsystem: Ether lipid metabolism